Glyoxylate and dicarboxylate metabolism in Methanolobus psychrophilus R15
Subsystem of KBase model GCF_000306725.1, a genome-scale metabolic model of Methanolobus psychrophilus R15. It holds 3 reactions and 5 genes.
The model file names no subsystems; reactions are grouped by the subsystem or pathway that their identifiers have in BiGG, VMH, KEGG or MetaCyc, so a group may be only a fragment of its pathway.

reaction | equation | compartment | EC | gene rule | PMID
(R,R)-tartrate hydro-lyase (oxaloacetate-forming) | Tartrate -> H2O + Oxaloacetate | cytosol | 4.2.1.32 | MPSY_RS03830 or MPSY_RS03825 | -
hydrogen-peroxide:hydrogen-peroxide oxidoreductase | 2 H2O2 <-> 2 H2O + O2 | cytosol | 1.11.1.21, 1.11.1.6 | MPSY_RS00095 and MPSY_RS05735 and MPSY_RS01620 | -
hydroxypyruvate carboxy-lyase (glycolaldehyde-forming) | CO2 + Glycolaldehyde -> H+ + Hydroxypyruvate | cytosol | 4.1.1.40 | - | -

Genes: MPSY_RS03830, MPSY_RS03825, MPSY_RS00095, MPSY_RS05735, MPSY_RS01620